Lipid metabolism > lipid droplet-associated activities > lipid droplet structural protein (OLEOSIN/OLO)
Cenchrus purpureus, MapMan bin assignment (PLAZA 5.0)

Identifier: 5.9.2
Parent bin: Lipid metabolism > lipid droplet-associated activities

Genes assigned to this bin (10):
GWHGAORA016323 GWHGAORA019300 GWHGAORA062519 GWHGAORA051343 GWHGAORA021987 GWHGAORA003969 GWHGAORA054093 GWHGAORA044094 GWHGAORA021964 GWHGAORA054043
